Organism: Salibacterium salarium. Proteins placed by automatic annotation (unreviewed entries).

Sub-pathway: spermidine from putrescine
Step 1 of 1: spermidine synthase (EC 2.5.1.16). Genes: speE (D7Z54_10330, A0A428N4T3), speE (D7Z54_08415, A0A428N5E5)
  S-adenosyl 3-(methylsulfanyl)propylamine + putrescine = S-methyl-5'-thioadenosine + spermidine + H(+) [RHEA:12721]

Pathway: spermidine biosynthesis (amine and polyamine biosynthesis) in Salibacterium salarium.
